Cell wall organisation > cutin and suberin
Ceratophyllum demersum, MapMan bin assignment (PLAZA 5.0)

Identifier: 21.9
Parent bin: Cell wall organisation
Child terms with annotated genes: Cell wall organisation > cutin and suberin > cuticular lipid formation (26); Cell wall organisation > cutin and suberin > alkyl-hydrocinnamate biosynthesis (2); Cell wall organisation > cutin and suberin > biosynthesis regulation (6); Cell wall organisation > cutin and suberin > export (6); Cell wall organisation > cutin and suberin > cutin polyester biosynthesis (6)

Cell wall organisation > cutin and suberin > cuticular lipid formation (26):
- CDE01G0543
- CDE02G0454
- CDE02G0734
- CDE02G1468
- CDE02G2349
- CDE02G2860
- CDE03G0112
- CDE04G0956
- CDE04G2035
- CDE04G2232
- CDE04G2302
- CDE04G2557
- CDE05G0632
- CDE06G0745
- CDE06G2102
- CDE07G0148
- CDE07G0880
- CDE07G2049
- CDE08G0073
- CDE08G1008
- CDE08G1487
- CDE09G0494
- CDE09G1227
- CDE10G0343
- CDE10G1337
- CDE11G1111

Cell wall organisation > cutin and suberin > alkyl-hydrocinnamate biosynthesis (2):
CDE02G4789, CDE05G1455

Cell wall organisation > cutin and suberin > biosynthesis regulation (6):
CDE02G1122, CDE02G3264, CDE03G0323, CDE04G1637, CDE06G0253, CDE09G1092

Cell wall organisation > cutin and suberin > export (6):
CDE06G0210 CDE06G1131 CDE06G2698 CDE07G1630 CDE08G0302 CDE09G0799

Cell wall organisation > cutin and suberin > cutin polyester biosynthesis (6):
- CDE04G3593
- CDE05G0239
- CDE06G2015
- CDE07G1859
- CDE11G0271
- CDE12G0968
